LPS core biosynthesis in Bradyrhizobium forestalis

Class: Bacterial outer membrane biogenesis. Proteins placed by automatic annotation (unreviewed entries).

Member: D-glycero-beta-D-manno-heptose 1-phosphate adenylyltransferase (EC 2.7.7.70); D-glycero-beta-D-manno-heptose-7-phosphate kinase (EC 2.7.1.167). Genes: hldE (CVM73_21305, A0A2M8R5T9)
  D-glycero-beta-D-manno-heptose 1-phosphate + ATP + H(+) = ADP-D-glycero-beta-D-manno-heptose + diphosphate [RHEA:27465]
  D-glycero-beta-D-manno-heptose 7-phosphate + ATP = D-glycero-beta-D-manno-heptose 1,7-bisphosphate + ADP + H(+) [RHEA:27473]
Member: lipid IVA 3-deoxy-D-manno-octulosonic acid transferase (EC 2.4.99.12). Genes: CVM73_22690 (A0A2M8R545)
  lipid IVA (E. coli) + CMP-3-deoxy-beta-D-manno-octulosonate = alpha-Kdo-(2->6)-lipid IVA (E. coli) + CMP + H(+) [RHEA:28066]
